DUMP biosynthesis in Campylobacter geochelonis

Class: Pyrimidine metabolism. Proteins placed by automatic annotation (unreviewed entries).

Sub-pathway: dUMP from dCTP (dUTP route)
Step 1 of 2: dCTP deaminase (EC 3.5.4.13). Genes: dcd (ERS672216_00533, A0A128ECM3)
  dCTP + H2O + H(+) = dUTP + NH4(+) [RHEA:22680]
